Thiamine diphosphate biosynthesis in Romboutsia hominis

Class: Cofactor biosynthesis. Proteins placed by automatic annotation (unreviewed entries).

Sub-pathway: 4-methyl-5-(2-phosphoethyl)-thiazole from 5-(2-hydroxyethyl)-4-methylthiazole
Step 1 of 1: hydroxyethylthiazole kinase (EC 2.7.1.50). Genes: thiM (FRIFI_0806, A0A2P2BPS3)
  5-(2-hydroxyethyl)-4-methylthiazole + ATP = 4-methyl-5-(2-phosphooxyethyl)-thiazole + ADP + H(+) [RHEA:24212]

Sub-pathway: thiamine phosphate from 4-amino-2-methyl-5-diphosphomethylpyrimidine and 4-methyl-5-(2-phosphoethyl)-thiazole
Step 1 of 1: thiamine phosphate synthase (EC 2.5.1.3). Genes: thiE (FRIFI_0809, A0A2P2BPU9)
  2-[(2R,5Z)-2-carboxy-4-methylthiazol-5(2H)-ylidene]ethyl phosphate + 4-amino-2-methyl-5-(diphosphooxymethyl)pyrimidine + 2 H(+) = thiamine phosphate + CO2 + diphosphate [RHEA:47844]
  2-(2-carboxy-4-methylthiazol-5-yl)ethyl phosphate + 4-amino-2-methyl-5-(diphosphooxymethyl)pyrimidine + 2 H(+) = thiamine phosphate + CO2 + diphosphate [RHEA:47848]
  4-methyl-5-(2-phosphooxyethyl)-thiazole + 4-amino-2-methyl-5-(diphosphooxymethyl)pyrimidine + H(+) = thiamine phosphate + diphosphate [RHEA:22328]

Not placed at a step:
Member: tRNA uracil 4-sulfurtransferase (EC 2.8.1.4). Genes: thiI (FRIFI_2454, A0A2P2BUG0)
  [ThiI sulfur-carrier protein]-S-sulfanyl-L-cysteine + a uridine in tRNA + 2 reduced [2Fe-2S]-[ferredoxin] + ATP + H(+) = [ThiI sulfur-carrier protein]-L-cysteine + a 4-thiouridine in tRNA + 2 oxidized [2Fe-2S]-[ferredoxin] + AMP + diphosphate [RHEA:24176]
  [ThiS sulfur-carrier protein]-C-terminal Gly-Gly-AMP + S-sulfanyl-L-cysteinyl-[cysteine desulfurase] + AH2 = [ThiS sulfur-carrier protein]-C-terminal-Gly-aminoethanethioate + L-cysteinyl-[cysteine desulfurase] + A + AMP + 2 H(+) [RHEA:43340]
Member: phosphomethylpyrimidine synthase (EC 4.1.99.17). Genes: thiC (FRIFI_1757, A0A2P2BSF3)
  5-amino-1-(5-phospho-beta-D-ribosyl)imidazole + S-adenosyl-L-methionine = 4-amino-2-methyl-5-(phosphooxymethyl)pyrimidine + CO + 5'-deoxyadenosine + formate + L-methionine + 3 H(+) [RHEA:24840]
Member: thiazole synthase (EC 2.8.1.10). Genes: thiG (FRIFI_0317, A0A2P2BN93)
  [ThiS sulfur-carrier protein]-C-terminal-Gly-aminoethanethioate + 2-iminoacetate + 1-deoxy-D-xylulose 5-phosphate = [ThiS sulfur-carrier protein]-C-terminal Gly-Gly + 2-[(2R,5Z)-2-carboxy-4-methylthiazol-5(2H)-ylidene]ethyl phosphate + 2 H2O + H(+) [RHEA:26297]
Member: aminopyrimidine aminohydrolase (EC 3.5.99.2). Genes: FRIFI_0807 (A0A2P2BPS8)
  4-amino-5-aminomethyl-2-methylpyrimidine + H2O = 4-amino-5-hydroxymethyl-2-methylpyrimidine + NH4(+) [RHEA:31799]
  thiamine + H2O = 5-(2-hydroxyethyl)-4-methylthiazole + 4-amino-5-hydroxymethyl-2-methylpyrimidine + H(+) [RHEA:17509]
